# Sphingolipid metabolism - Fomitiporia mediterranea
KEGG pathway fme00600
Organism: Fomitiporia mediterranea (Eukaryotes > Fungi > Basidiomycetes > Agaricomycetes)
Projected from a reference pathway through KEGG orthologs, so not all of it need apply to this organism.
Class: Metabolism > Lipid metabolism

Sphingosine biosynthesis (module M00099, complete in this genome):
Step 1: Palmitoyl-CoA => 3-Dehydrosphinganine. Palmitoyl-CoA + L-Serine <=> 3-Dehydrosphinganine + CoA + CO2 (R01281, EC 2.3.1.50). Catalysed by serine palmitoyltransferase: FOMMEDRAFT_123850.
Step 2: 3-Dehydrosphinganine => Sphinganine. Sphinganine + NADP+ <=> 3-Dehydrosphinganine + NADPH + H+ (R02978, EC 1.1.1.102). Catalysed by 3-dehydrosphinganine reductase: FOMMEDRAFT_148610, FOMMEDRAFT_22853.
Step 3: Sphinganine => Dihydroceramide. Acyl-CoA + Sphinganine <=> CoA + Dihydroceramide (R06517, EC 2.3.1.297). Catalysed by very-long-chain ceramide synthase: FOMMEDRAFT_125718, FOMMEDRAFT_21546, FOMMEDRAFT_90320.
Step 4: Dihydroceramide => N-Acylsphingosine. Dihydroceramide + 2 Ferrocytochrome b5 + Oxygen + 2 H+ <=> N-Acylsphingosine + 2 Ferricytochrome b5 + 2 H2O (R06519, EC 1.14.19.17). Catalysed by sphingolipid 4-desaturase/C4-monooxygenase: FOMMEDRAFT_17835.
Step 5: N-Acylsphingosine => Sphingosine. N-Acylsphingosine + H2O <=> Fatty acid + Sphingosine (R01494, EC 3.5.1.23). Catalysed by neutral ceramidase: FOMMEDRAFT_101718.

Sphingosine degradation (module M00100, complete in this genome):
Step 1: Sphingosine => Sphingosine 1-phosphate. Sphingosine + ATP <=> Sphingosine 1-phosphate + ADP (R01926, EC 2.7.1.91). Catalysed by sphingosine kinase: FOMMEDRAFT_168804.
Step 2: Sphingosine 1-phosphate => Ethanolamine phosphate. Sphingosine 1-phosphate <=> Ethanolamine phosphate + Hexadecenal (R06516, EC 4.1.2.27). Catalysed by sphinganine-1-phosphate aldolase: FOMMEDRAFT_122747.

Further reactions:
- N-Acylsphingosine => Glucosylceramide. UDP-glucose + N-Acylsphingosine <=> UDP + Glucosylceramide (R01497, EC 2.4.1.80). Catalysed by ceramide glucosyltransferase: FOMMEDRAFT_154818.
- Dihydroceramide => Sphinganine. Dihydroceramide + H2O <=> Fatty acid + Sphinganine (R06518, EC 3.5.1.23). Catalysed by dihydroceramidase: FOMMEDRAFT_113931; neutral ceramidase: FOMMEDRAFT_101718.
- Sphinganine => Sphinganine 1-phosphate. ATP + Sphinganine <=> ADP + Sphinganine 1-phosphate (R02976, EC 2.7.1.91). Catalysed by sphingosine kinase: FOMMEDRAFT_168804.
- Sphinganine 1-phosphate => Ethanolamine phosphate. Sphinganine 1-phosphate <=> Ethanolamine phosphate + Hexadecanal (R02464, EC 4.1.2.27). Catalysed by sphinganine-1-phosphate aldolase: FOMMEDRAFT_122747.
- Sphinganine 1-phosphate => Sphinganine. Sphinganine 1-phosphate + H2O <=> Sphinganine + Orthophosphate (R06520, EC 3.1.3.4, 3.1.3.-). Catalysed by dihydrosphingosine 1-phosphate phosphatase: FOMMEDRAFT_79789.
- Sphinganine => Phytosphingosine. Sphinganine + 2 Ferrocytochrome b5 + Oxygen + 2 H+ <=> Phytosphingosine + 2 Ferricytochrome b5 + H2O (R06525, EC 1.14.18.5). Catalysed by sphinganine C4-monooxygenase: FOMMEDRAFT_17099.
- Phytosphingosine => Phytoceramide. C26-CoA + Phytosphingosine <=> CoA + Phytoceramide (R06527, EC 2.3.1.297). Catalysed by very-long-chain ceramide synthase: FOMMEDRAFT_125718, FOMMEDRAFT_21546, FOMMEDRAFT_90320.
- Phytoceramide => Phytosphingosine. Phytoceramide + H2O <=> Fatty acid + Phytosphingosine (R06528, EC 3.5.1.23). Catalysed by neutral ceramidase: FOMMEDRAFT_101718.
- Dihydroceramide => Phytoceramide. Dihydroceramide + 2 Ferrocytochrome b5 + Oxygen + 2 H+ <=> Phytoceramide + 2 Ferricytochrome b5 + H2O (R06526, EC 1.14.18.5). Catalysed by sphinganine C4-monooxygenase: FOMMEDRAFT_17099.
- Sphingomyelin => N-Acylsphingosine. Sphingomyelin + H2O <=> N-Acylsphingosine + Choline phosphate (R02541, EC 3.1.4.12). Catalysed by sphingomyelin phosphodiesterase: FOMMEDRAFT_161417, FOMMEDRAFT_170608, FOMMEDRAFT_18613; sphingomyelin phosphodiesterase 2: FOMMEDRAFT_139968.
- Digalactosylceramide => Galactosylceramide. Digalactosylceramide + H2O <=> Galactosylceramide + D-Galactose (R04019, EC 3.2.1.22). Catalysed by alpha-galactosidase: FOMMEDRAFT_127614, FOMMEDRAFT_148799, FOMMEDRAFT_23758, FOMMEDRAFT_82653.
- Glucosylceramide => N-Acylsphingosine. Glucosylceramide + H2O <=> D-Glucose + N-Acylsphingosine (R01498, EC 3.2.1.45). Catalysed by glucosylceramidase: FOMMEDRAFT_105355.
- Gangliotriaosylceramide-II3 sulfate => Lactosylceramide sulfate. Gangliotriaosylceramide-II3 sulfate + H2O <=> Lactosylceramide sulfate + N-Acetyl-D-galactosamine (R12963, EC 3.2.1.52). Catalysed by hexosaminidase: FOMMEDRAFT_129311, FOMMEDRAFT_31874, FOMMEDRAFT_96632, FOMMEDRAFT_96871, FOMMEDRAFT_98121, FOMMEDRAFT_98138.
- Globoside => alpha-D-Galactosyl-(1->4)-beta-D-galactosyl-(1->4)-beta-D-glucosyl-(1<->1)-ceramide. alpha-D-Galactosyl-(1->4)-beta-D-galactosyl-(1->4)-beta-D-glucosyl-(1<->1)-ceramide + N-Acetyl-D-galactosamine <=> Globoside + H2O (R04184, EC 3.2.1.52). Catalysed by hexosaminidase: FOMMEDRAFT_129311, FOMMEDRAFT_31874, FOMMEDRAFT_96632, FOMMEDRAFT_96871, FOMMEDRAFT_98121, FOMMEDRAFT_98138.
- alpha-D-Galactosyl-(1->4)-beta-D-galactosyl-(1->4)-beta-D-glucosyl-(1<->1)-ceramide => Lactosylceramide. alpha-D-Galactosyl-(1->4)-beta-D-galactosyl-(1->4)-beta-D-glucosyl-(1<->1)-ceramide + H2O <=> D-Galactose + Lactosylceramide (R03618, EC 3.2.1.22). Catalysed by alpha-galactosidase: FOMMEDRAFT_127614, FOMMEDRAFT_148799, FOMMEDRAFT_23758, FOMMEDRAFT_82653.
- N-Acetyl-D-galactosaminyl-(N-acetylneuraminyl)-D-galactosyl-D-glucosylceramide => GM3. N-Acetyl-D-galactosaminyl-(N-acetylneuraminyl)-D-galactosyl-D-glucosylceramide + H2O <=> GM3 + N-Acetyl-D-galactosamine (R04586, EC 3.2.1.52). Catalysed by hexosaminidase: FOMMEDRAFT_129311, FOMMEDRAFT_31874, FOMMEDRAFT_96632, FOMMEDRAFT_96871, FOMMEDRAFT_98121, FOMMEDRAFT_98138.
- GA2 => Lactosylceramide. GA2 + H2O <=> Lactosylceramide + N-Acetyl-D-galactosamine (R03492, EC 3.2.1.52). Catalysed by hexosaminidase: FOMMEDRAFT_129311, FOMMEDRAFT_31874, FOMMEDRAFT_96632, FOMMEDRAFT_96871, FOMMEDRAFT_98121, FOMMEDRAFT_98138.
- D-Glucosylsphingosine => Sphingosine. D-Glucosylsphingosine + H2O <=> D-Glucose + Sphingosine (R13178, EC 3.2.1.45). Catalysed by glucosylceramidase: FOMMEDRAFT_105355.

Modules complete in this genome:
- Sphingosine biosynthesis (M00099)
- Sphingosine degradation (M00100)
- Ceramide biosynthesis (M00094)
